MapMan bin: Coenzyme metabolism > chlorophyll metabolism > chlorophyll homeostasis
Species: Lupinus albus
Database: MapMan bin assignment (PLAZA 5.0)
Identifier: 7.13.3
Parent bin: Coenzyme metabolism > chlorophyll metabolism
Child terms with annotated genes: Coenzyme metabolism > chlorophyll metabolism > chlorophyll homeostasis > regulatory factor (BCM) (2)

Coenzyme metabolism > chlorophyll metabolism > chlorophyll homeostasis > regulatory factor (BCM) (2):
Lalb_Chr05g0213941, Lalb_Chr16g0379111
